Pathway: Th17 cell differentiation - Mirounga angustirostris (Northern elephant seal)
KEGG pathway mano04659
Organism: Mirounga angustirostris (Northern elephant seal) (Eukaryotes > Animals > Mammals > Carnivora)
The steps and any description are KEGG's general ones. This genome's genes are matched to them by orthology.
Only part of this genome's gene assignments is listed here.
Class: Organismal Systems > Immune system

[Interactions and regulation (reference wiring, genes placed by orthology)]
  IL1B activates IL1R1/IL1RAP.
  IL1R1/IL1RAP indirectly activates MAPK13 group (MAPK13, MAPK14, MAPK11, MAPK12) and MTOR.
  MTOR indirectly induces expression of IRF4/123852086 [IRF4] and RORC.
  MAPK13 group indirectly induces expression of IRF4/123852086 [IRF4] and RORC.
  TGFB1 activates TGFBR1/TGFBR2.
  TGFBR1/TGFBR2 activates SMAD2/SMAD3/SMAD4.
  SMAD2/SMAD3/SMAD4 induces expression of RORC and IL23R/IL12RB1.
  IL21 activates the complex of JAK1/JAK3 + IL21R.
  IL6 activates the complex of JAK1/JAK2 + IL6R/IL6ST.
  IL23A activates the complex of JAK2 + TYK2 + IL23R/IL12RB1.
  IL21R activates STAT3.
  STAT3 induces expression of RORC, HIF1A, IL23R/IL12RB1, IL17A, IL17F, IL21 and IL22.
  IL6R/IL6ST activates STAT3.
  IL23R/IL12RB1 activates STAT3.
  Calcium cation activates PPP3CB group (PPP3CB, PPP3CC, PPP3CA, PPP3R2, PPP3R1).
  PPP3CB group activates NFATC2/NFATC1/NFATC3 by dephosphorylation.
  NFATC2/NFATC1/NFATC3 induces expression of IL17A, IL17F, IL21 and IL22.
  AHR/123842647 [AHR] indirectly activates IL17A, IL17F, IL21 and IL22.
  RORC induces expression of IL17A, IL17F, IL21 and IL22.
  CHUK/IKBKB/IKBKG phosphorylates NFKBIB/NFKBIA.
  IL4 activates the complex of JAK1/JAK3 + IL4R.
  LAT activates PLCG1.
  LAT indirectly activates MAPK3/MAPK1, MAPK13 group and MAPK8/MAPK10/MAPK9.
  PLCG1 activates D-myo-Inositol 1,4,5-trisphosphate and Diacylglycerol.
  Diacylglycerol activates PRKCQ.
  MAPK13 group activates JUN by phosphorylation.
  MAPK3/MAPK1 activates FOS by phosphorylation.
  MAPK8/MAPK10/MAPK9 activates JUN by phosphorylation.
  IL4R activates STAT6.
  IL27/EBI3 activates the complex of JAK1/JAK2 + TYK2.
  IFNG activates the complex of JAK1/JAK2 + IFNGR1/IFNGR2/135363483 [IFNGR2].
  IFNGR1/IFNGR2/135363483 [IFNGR2] activates STAT1.
  STAT1 induces expression of TBX21.
  TBX21 inhibits RUNX1.
  RUNX1 induces expression of RORC.
  SMAD2/SMAD3/SMAD4 induces expression of FOXP3.
  IL2 activates the complex of JAK1/JAK3 + IL2RA/IL2RB.
  Retinoate indirectly activates RXRA/RXRG.
  RXRA/RXRG induces expression of FOXP3.
  IL2RA/IL2RB activates STAT5B/123854720 [STAT5A].
  STAT5B/123854720 [STAT5A] induces expression of FOXP3.
  FOXP3 binds RUNX1.
  FOXP3 inhibits RORC.
  RORC induces expression of IL17A, IL17F, IL21 and IL22.

[Genes]
  PLCG1 (123851785): phosphatidylinositol phospholipase C, gamma-1 [K01116; EC 3.1.4.11]
  NFKB1 (123848357): nuclear factor NF-kappa-B p105 subunit [K02580]
  NFKBIB (123855638): NF-kappa-B inhibitor beta [K02581]
  PPP3CB (123846548): serine/threonine-protein phosphatase 2B catalytic subunit [K04348; EC 3.1.3.16]
  PPP3CC (123848019): serine/threonine-protein phosphatase 2B catalytic subunit [K04348; EC 3.1.3.16]
  PPP3CA (123848360): serine/threonine-protein phosphatase 2B catalytic subunit [K04348; EC 3.1.3.16]
  MAPK3 (123844599): mitogen-activated protein kinase 1/3 [K04371; EC 2.7.11.24]
  MAPK1 (123852845): mitogen-activated protein kinase 1/3 [K04371; EC 2.7.11.24]
  FOS (123861800): proto-oncogene protein c-fos [K04379]
  IL1R1 (123851443): interleukin 1 receptor type I [K04386]
  TGFBR2 (123863886): TGF-beta receptor type-2 [K04388; EC 2.7.11.30]
  MAPK8 (123846619): mitogen-activated protein kinase 8/9/10 (c-Jun N-terminal kinase) [K04440; EC 2.7.11.24]
  MAPK10 (123848431): mitogen-activated protein kinase 8/9/10 (c-Jun N-terminal kinase) [K04440; EC 2.7.11.24]
  MAPK9 (123855200): mitogen-activated protein kinase 8/9/10 (c-Jun N-terminal kinase) [K04440; EC 2.7.11.24]
  MAPK13 (123836936): p38 MAP kinase [K04441; EC 2.7.11.24]
  MAPK14 (123837680): p38 MAP kinase [K04441; EC 2.7.11.24]
  MAPK11 (123843118): p38 MAP kinase [K04441; EC 2.7.11.24]
  MAPK12 (123843119): p38 MAP kinase [K04441; EC 2.7.11.24]
  NFATC1 (123852484): nuclear factor of activated T-cells, cytoplasmic 1 [K04446]
  JAK2 (123849510): Janus kinase 2 [K04447; EC 2.7.10.2]
  JUN (123859556): transcription factor AP-1 [K04448]
  CHUK (123846760): inhibitor of nuclear factor kappa-B kinase subunit alpha [K04467; EC 2.7.11.10]
  SMAD2 (123852612): mothers against decapentaplegic homolog 2 [K04500]
  SMAD4 (123852589): mothers against decapentaplegic homolog 4 [K04501]
  IL1B (123851068): interleukin 1 beta [K04519]
  TGFBR1 (123849829): TGF-beta receptor type-1 [K04674; EC 2.7.11.30]
  IFNG (123838392): interferon gamma [K04687]
  STAT3 (123854719): signal transducer and activator of transcription 3 [K04692]
  IL1RAP (123863515): interleukin 1 receptor accessory protein [K04723]
  NFKBIA (123861526): NF-kappa-B inhibitor alpha [K04734]
  RELA (123856953): transcription factor p65 [K04735]
  IL6R (123845740): interleukin 6 receptor [K05055]
  IL6ST (123857803): interleukin 6 signal transducer [K05060]
  IL12RB1 (123863037): interleukin 12 receptor beta-1 [K05063]
  IL23R (123859508): interleukin 23 receptor [K05065]
  IL2RA (123840559): interleukin 2 receptor alpha [K05068]
  IL2RB (123843286): interleukin 2 receptor beta [K05069]
  IL4R (123844573): interleukin 4 receptor [K05071]
  IL21R (123841092): interleukin 21 receptor [K05075]
  IFNGR1 (123836652): interferon gamma receptor 1 [K05132]
  IFNGR2 (123863222): interferon gamma receptor 2 [K05133]
  135363483: interferon gamma receptor 2 [K05133]
  IL6 (123836050): interleukin 6 [K05405]
  IL23A (123843627): interleukin-23 subunit alpha [K05426]
  IL2 (123847544): interleukin 2 [K05429]
  IL4 (123852453): interleukin 4 [K05430]
  IL21 (123847543): interleukin 21 [K05434]
  IL22 (123838380): interleukin 22 [K05445]
  IL17A (123836984): interleukin 17A [K05489]
  IL17F (123836411): interleukin 17F [K05494]
  PPP3R2 (123849856): serine/threonine-protein phosphatase 2B regulatory subunit [K06268]
  PPP3R1 (123851224): serine/threonine-protein phosphatase 2B regulatory subunit [K06268]
  123856581: T-cell surface glycoprotein CD3 delta chain [K06450]
  123857766: T-cell surface glycoprotein CD3 gamma chain [K06452]
  CD247 (123845416): CD3Z antigen, zeta polypeptide [K06453]
  123844020: T-cell surface glycoprotein CD4 [K06454]
  MTOR (123860076): serine/threonine-protein kinase mTOR [K07203; EC 2.7.11.1]
  IKBKB (123847978): inhibitor of nuclear factor kappa-B kinase subunit beta [K07209; EC 2.7.11.10]
  IKBKG (123851030): inhibitor of nuclear factor kappa-B kinase subunit gamma [K07210]
  LAT (123844581): linker for activation of T cells family member 1 [K07362]
  HIF1A (123861673): hypoxia-inducible factor 1 alpha [K08268]
  RUNX1 (123863205): runt-related transcription factor 1 [K08367]
  RXRA (123850133): retinoid X receptor alpha [K08524]
  RXRG (123845902): retinoid X receptor gamma [K08526]
  RORC (123859101): RAR-related orphan receptor gamma [K08534]
  AHR (123841115): aryl hydrocarbon receptor [K09093]
  123842647: aryl hydrocarbon receptor [K09093]
  IRF4 (123837524): interferon regulatory factor 4 [K09445]
  123852086: interferon regulatory factor 4 [K09445]
  FOXP3 (123843804): forkhead box P3 [K10163]
  TBX21 (123853506): T-box protein 21 [K10166]
  JAK1 (123859527): Janus kinase 1 [K11217; EC 2.7.10.2]
  JAK3 (123833942): Janus kinase 3 [K11218; EC 2.7.10.2]
  TYK2 (123834094): non-receptor tyrosine-protein kinase TYK2 [K11219; EC 2.7.10.2]
  STAT1 (123839005): signal transducer and activator of transcription 1 [K11220]
  123854720: signal transducer and activator of transcription 5A [K11223]
  STAT5B (123854721): signal transducer and activator of transcription 5B [K11224]
  STAT6 (123843607): signal transducer and activator of transcription 6 [K11225]
  TGFB1 (123855690): transforming growth factor beta-1 [K13375]
  NFATC2 (123852123): nuclear factor of activated T-cells, cytoplasmic 2 [K17332]
  NFATC3 (123855331): nuclear factor of activated T-cells, cytoplasmic 3 [K17333]
  PRKCQ (123840537): novel protein kinase C theta type [K18052; EC 2.7.11.13]
  IL27 (123841124): interleukin 27 subunit alpha [K22629]
  SMAD3 (123861066): mothers against decapentaplegic homolog 3 [K23605]
  EBI3 (123863092): interleukin 27 subunit beta [K24476]
